Organism: Tolumonas auensis DSM 9187, genome GCF_000023065.1 (Gammaproteobacteria); 1 of 1 orthologous groups of one pathway present.

- Eda, 2-keto-3-deoxy-6-phosphogluconate aldolase (COG0800; EC 4.1.2.14): TOLA_RS01220 (WP_012728458.1, 215 aa), TOLA_RS03980 (WP_012729003.1, 215 aa), TOLA_RS09120 (WP_015878876.1, 215 aa), TOLA_RS15645 (WP_015880085.1, 207 aa)
  2-dehydro-3-deoxy-6-phospho-D-gluconate = D-glyceraldehyde 3-phosphate + pyruvate

Pathway or system: Entner-Doudoroff pathway.
